Riboflavin biosynthesis in Paenibacillus crassostreae

Class: Cofactor biosynthesis. Proteins placed by automatic annotation (unreviewed entries).

Sub-pathway: 2-hydroxy-3-oxobutyl phosphate from D-ribulose 5-phosphate
Step 1 of 1: 3,4-dihydroxy-2-butanone-4-phosphate synthase (EC 4.1.99.12); GTP cyclohydrolase II (EC 3.5.4.25). Genes: ribBA (PNBC_10165, A0A167DIX8)
  D-ribulose 5-phosphate = (2S)-2-hydroxy-3-oxobutyl phosphate + formate + H(+) [RHEA:18457]
  GTP + 4 H2O = 2,5-diamino-6-hydroxy-4-(5-phosphoribosylamino)-pyrimidine + formate + 2 phosphate + 3 H(+) [RHEA:23704]

Sub-pathway: 5-amino-6-(D-ribitylamino)uracil from GTP
Step 1 of 4: GTP cyclohydrolase II (EC 3.5.4.25). Genes: PNBC_05875 (A0A167FUS4)
  GTP + 4 H2O = 2,5-diamino-6-hydroxy-4-(5-phosphoribosylamino)-pyrimidine + formate + 2 phosphate + 3 H(+) [RHEA:23704]
Step 2 of 4: diaminohydroxyphosphoribosylaminopyrimidine deaminase (EC 3.5.4.26); 5-amino-6-(5-phosphoribosylamino)uracil reductase (EC 1.1.1.193). Genes: PNBC_10155 (A0A167DIV4)
  2,5-diamino-6-hydroxy-4-(5-phosphoribosylamino)-pyrimidine + H2O + H(+) = 5-amino-6-(5-phospho-D-ribosylamino)uracil + NH4(+) [RHEA:21868]
  5-amino-6-(5-phospho-D-ribitylamino)uracil + NADP(+) = 5-amino-6-(5-phospho-D-ribosylamino)uracil + NADPH + H(+) [RHEA:17845]

Sub-pathway: riboflavin from 2-hydroxy-3-oxobutyl phosphate and 5-amino-6-(D-ribitylamino)uracil
Step 1 of 2: 6,7-dimethyl-8-ribityllumazine synthase (EC 2.5.1.78). Genes: ribH (PNBC_10170, A0A162RSD6)
  (2S)-2-hydroxy-3-oxobutyl phosphate + 5-amino-6-(D-ribitylamino)uracil = 6,7-dimethyl-8-(1-D-ribityl)lumazine + phosphate + 2 H2O + H(+) [RHEA:26152]
